One subsystem of EMBL GEMs Rhizobium alamii YR540, a genome-scale metabolic model of Rhizobium alamii YR540: 7 reactions and 1 gene.
The model file names no subsystems; reactions are grouped by the subsystem or pathway that their identifiers have in BiGG, VMH, KEGG or MetaCyc, so a group may be only a fragment of its pathway.

reaction | equation | compartment | EC | gene rule | PMID
FMN dependent monooxygenase  ethanesulfonate | O2 + Ethanesulfonate + Flavin mononucleotide reduced => Acetaldehyde + FMN + H+ + H2O + Sulfite | cytosol | - | WP_007816286.1 | -
FmnRD dependent monooxygenase  methanesulfonate | Methanesulfonate + O2 + Flavin mononucleotide reduced => Formaldehyde + FMN + H+ + H2O + Sulfite | cytosol | - | WP_007816286.1 | -
FMN dependent monooxygenase  butanesulfonate | O2 + Butanesulfonate + Flavin mononucleotide reduced => Butanal + FMN + H+ + H2O + Sulfite | cytosol | - | WP_007816286.1 | -
FMN dependent monooxygenase  hexanesulfonate | O2 + Flavin mononucleotide reduced + Hexanesulfonate => FMN + H+ + H2O + Sulfite + Hexanal | cytosol | - | WP_007816286.1 | -
FMN dependent monooxygenase  taurine | O2 + Taurine + Flavin mononucleotide reduced => FMN + H+ + H2O + Sulfite + Aminoacetaldehyde | cytosol | - | WP_007816286.1 | -
FMN dependent monooxygenase  sulfoacetate | O2 + Flavin mononucleotide reduced + Sulfoacetate => FMN + Glyoxylate + H+ + H2O + Sulfite | cytosol | - | WP_007816286.1 | -
FMN dependent monooxygenase  isethionate | O2 + Flavin mononucleotide reduced + Isethionate => FMN + Glycolaldehyde + H+ + H2O + Sulfite | cytosol | - | WP_007816286.1 | -

Subsystem: Phosphate and sulfur